# Lipid metabolism > phytosterol biosynthesis > phytosterol esterification

Organism: Tarenaya hassleriana
Source: MapMan bin assignment (PLAZA 5.0)

Lipid metabolism > phytosterol biosynthesis > phytosterol esterification > phospholipid:sterol acyltransferase (1):
THA.LOC104826048

Lipid metabolism > phytosterol biosynthesis > phytosterol esterification > acyl-CoA:cholesterol acyltransferase (4):
THA.LOC104818106 THA.LOC104817572 THA.LOC104813436 THA.LOC104811642

Identifier: 5.5.4
Parent bin: Lipid metabolism > phytosterol biosynthesis
Child terms with annotated genes: Lipid metabolism > phytosterol biosynthesis > phytosterol esterification > phospholipid:sterol acyltransferase (1); Lipid metabolism > phytosterol biosynthesis > phytosterol esterification > acyl-CoA:cholesterol acyltransferase (4)
